# Riboflavin metabolism - Hymenobacter psoromatis
KEGG pathway hyp00740
Organism: Hymenobacter psoromatis (Prokaryotes > Bacteria > Bacteroidota > Hymenobacter)
Projected from a reference pathway through KEGG orthologs, so not all of it need apply to this organism.
Class: Metabolism > Metabolism of cofactors and vitamins

Riboflavin biosynthesis, plants and bacteria, GTP => riboflavin/FMN/FAD (module M00125, partly present)
Step 1: GTP => 2,5-Diamino-6-(5-phospho-D-ribosylamino)pyrimidin-4(3H)-one. GTP + 4 H2O <=> Formate + 2,5-Diamino-6-(5-phospho-D-ribosylamino)pyrimidin-4(3H)-one + 2 Orthophosphate (R00425, EC 3.5.4.25). Catalysed by 3,4-dihydroxy 2-butanone 4-phosphate synthase / GTP cyclohydrolase II: A0257_05985.
Step 2: 2,5-Diamino-6-(5-phospho-D-ribosylamino)pyrimidin-4(3H)-one => 5-Amino-6-(5'-phosphoribosylamino)uracil. 2,5-Diamino-6-(5-phospho-D-ribosylamino)pyrimidin-4(3H)-one + H2O <=> 5-Amino-6-(5'-phosphoribosylamino)uracil + Ammonia (R03459, EC 3.5.4.26). Catalysed by diaminohydroxyphosphoribosylaminopyrimidine deaminase / 5-amino-6-(5-phosphoribosylamino)uracil reductase: A0257_11685.
Step 3: 5-Amino-6-(5'-phosphoribosylamino)uracil => 5-Amino-6-(5'-phospho-D-ribitylamino)uracil. 5-Amino-6-(5'-phospho-D-ribitylamino)uracil + NADP+ <=> 5-Amino-6-(5'-phosphoribosylamino)uracil + NADPH + H+ (R03458, EC 1.1.1.193). Catalysed by diaminohydroxyphosphoribosylaminopyrimidine deaminase / 5-amino-6-(5-phosphoribosylamino)uracil reductase: A0257_11685.
Step 4: 5-Amino-6-(5'-phospho-D-ribitylamino)uracil => 5-Amino-6-(1-D-ribitylamino)uracil. Reaction R07280. No gene is listed for this step.
Step 5: New starting compound: D-Ribulose 5-phosphate => L-3,4-Dihydroxybutan-2-one 4-phosphate. D-Ribulose 5-phosphate <=> L-3,4-Dihydroxybutan-2-one 4-phosphate + Formate (R07281, EC 4.1.99.12). Catalysed by 3,4-dihydroxy 2-butanone 4-phosphate synthase / GTP cyclohydrolase II: A0257_05985.
Step 6: 5-Amino-6-(1-D-ribitylamino)uracil + L-3,4-Dihydroxybutan-2-one 4-phosphate => 6,7-Dimethyl-8-(D-ribityl)lumazine. 5-Amino-6-(1-D-ribitylamino)uracil + L-3,4-Dihydroxybutan-2-one 4-phosphate <=> 6,7-Dimethyl-8-(D-ribityl)lumazine + 2 H2O + Orthophosphate (R04457, EC 2.5.1.78). Catalysed by 6,7-dimethyl-8-ribityllumazine synthase: A0257_14205.
Step 7: 6,7-Dimethyl-8-(D-ribityl)lumazine => Riboflavin. 2 6,7-Dimethyl-8-(D-ribityl)lumazine <=> Riboflavin + 5-Amino-6-(1-D-ribitylamino)uracil (R00066, EC 2.5.1.9). Catalysed by riboflavin synthase: A0257_03185.
Step 8: Riboflavin => FMN. ATP + Riboflavin <=> ADP + FMN (R00549, EC 2.7.1.26). Catalysed by riboflavin kinase / FMN adenylyltransferase: A0257_17775.
Step 9: FMN => FAD. ATP + FMN <=> Diphosphate + FAD (R00161, EC 2.7.7.2). Catalysed by riboflavin kinase / FMN adenylyltransferase: A0257_17775.

Further reactions
- Dimethylallyl diphosphate => Dimethylallyl phosphate. Dimethylallyl diphosphate + H2O <=> Dimethylallyl phosphate + Orthophosphate (R12896, EC 3.6.1.-). Catalysed by ADP-ribose diphosphatase: A0257_05100, A0257_20345.
